Organism: Paraburkholderia ginsengisoli. Proteins placed by automatic annotation (unreviewed entries).

Sub-pathway: protein N(6)-(lipoyl)lysine from octanoyl-[acyl-carrier-protein]
Step 1 of 2: lipoyl(octanoyl) transferase (EC 2.3.1.181). Genes: lipB (I6I06_10170, A0A7T4N005)
  octanoyl-[ACP] + L-lysyl-[protein] = N(6)-octanoyl-L-lysyl-[protein] + holo-[ACP] + H(+) [RHEA:17665]
Step 2 of 2: lipoyl synthase (EC 2.8.1.8). Genes: lipA (I6I06_10165, A0A7T4MZW4)
  [[Fe-S] cluster scaffold protein carrying a second [4Fe-4S](2+) cluster] + N(6)-octanoyl-L-lysyl-[protein] + 2 oxidized [2Fe-2S]-[ferredoxin] + 2 S-adenosyl-L-methionine + 4 H(+) = [[Fe-S] cluster scaffold protein] + N(6)-[(R)-dihydrolipoyl]-L-lysyl-[protein] + 4 Fe(3+) + 2 hydrogen sulfide + 2 5'-deoxyadenosine + 2 L-methionine + 2 reduced [2Fe-2S]-[ferredoxin] [RHEA:16585]

Pathway: protein lipoylation via endogenous pathway (protein modification) in Paraburkholderia ginsengisoli.
